Organism: Lachnoanaerobaculum umeaense. Proteins placed by automatic annotation (unreviewed entries).

Sub-pathway: D-glyceraldehyde 3-phosphate and glycerone phosphate from D-tagatose 6-phosphate
Step 1 of 2: tagatose-6-phosphate kinase (EC 2.7.1.144). Genes: pfkB (D4A81_09515, A0A385Q3B6)
  D-tagatofuranose 6-phosphate + ATP = D-tagatofuranose 1,6-bisphosphate + ADP + H(+) [RHEA:12420]

Pathway: D-tagatose 6-phosphate degradation (carbohydrate metabolism) in Lachnoanaerobaculum umeaense.
